Organism: Sulfurimonas gotlandica GD1. Proteins placed by automatic annotation (unreviewed entries).

Sub-pathway: UDP-alpha-D-glucuronate from UDP-alpha-D-glucose
Step 1 of 1: UDP-glucose 6-dehydrogenase (EC 1.1.1.22). Genes: udg (SMGD1_1958, B6BIX0)
  UDP-alpha-D-glucose + 2 NAD(+) + H2O = UDP-alpha-D-glucuronate + 2 NADH + 3 H(+) [RHEA:23596]

Pathway: UDP-alpha-D-glucuronate biosynthesis (nucleotide-sugar biosynthesis) in Sulfurimonas gotlandica GD1.
